Organism: Raineyella fluvialis. Proteins placed by automatic annotation (unreviewed entries).

Sub-pathway: succinyl-CoA from propanoyl-CoA
Step 3 of 3: methylmalonyl-CoA mutase (EC 5.4.99.2). Genes: mutA (Rai3103_07560, A0A5Q2F9G8)
  (R)-methylmalonyl-CoA = succinyl-CoA [RHEA:22888]

Pathway: propanoyl-CoA degradation (metabolic intermediate metabolism) in Raineyella fluvialis.
